MapMan bin: Lipid metabolism > fatty acid metabolism > citrate shuttle
Species: Spirodela polyrhiza
Database: MapMan bin assignment (MapMan store resource 545)
Identifier: 5.1.1
Parent bin: Lipid metabolism > fatty acid metabolism
Child terms with annotated genes: Lipid metabolism > fatty acid metabolism > citrate shuttle > mitochondrial dicarboxylate transporter (1); Lipid metabolism > fatty acid metabolism > citrate shuttle > ATP-dependent citrate lyase heterodimer (2); Lipid metabolism > fatty acid metabolism > citrate shuttle > cytosolic NAD-dependent malate dehydrogenase (2); Lipid metabolism > fatty acid metabolism > citrate shuttle > cytosolic NADP-dependent malic enzyme (2); Lipid metabolism > fatty acid metabolism > citrate shuttle > MPC pyruvate carrier complex (2)

Lipid metabolism > fatty acid metabolism > citrate shuttle > mitochondrial dicarboxylate transporter (1):
spipo2g0065600

Lipid metabolism > fatty acid metabolism > citrate shuttle > ATP-dependent citrate lyase heterodimer (2):
- spipo3g0069800
- spipo6g0019800

Lipid metabolism > fatty acid metabolism > citrate shuttle > cytosolic NAD-dependent malate dehydrogenase (2):
spipo11g0064500 spipo16g0053000

Lipid metabolism > fatty acid metabolism > citrate shuttle > cytosolic NADP-dependent malic enzyme (2):
spipo21g0034900, spipo8g0040800

Lipid metabolism > fatty acid metabolism > citrate shuttle > MPC pyruvate carrier complex (2):
- spipo12g0002700
- spipo5g0072500
